Organism: Zea mays M162W
Source: MaizeGDB_E2P2_M162W E2P2 pathway table (computationally predicted pathway/genome database)

Reactions in order:
1. baicalin + H2O => baicalein + D-glucopyranuronate (EC 3.2.1.167)
   no enzyme is linked to this step in the database
2. baicalein + hydrogen peroxide => 6,7-dehydrobaicalein + 2 H2O (EC 1.11.1.7)
   enzyme: peroxidase, encoded by Zm00033ab001810, Zm00033ab004750, Zm00033ab010700, Zm00033ab010710, Zm00033ab010720, Zm00033ab010910, Zm00033ab018900, Zm00033ab018920, Zm00033ab018930, Zm00033ab018950, Zm00033ab018960, Zm00033ab021670, Zm00033ab022880, Zm00033ab025140, Zm00033ab026650, Zm00033ab026820, Zm00033ab038730, Zm00033ab045520, Zm00033ab045540, Zm00033ab049760, Zm00033ab061220, Zm00033ab061270, Zm00033ab071110, Zm00033ab071540, Zm00033ab079650, Zm00033ab079660, Zm00033ab079690, Zm00033ab079700, Zm00033ab084500, Zm00033ab087320, Zm00033ab093630, Zm00033ab100720, Zm00033ab107990, Zm00033ab115480, Zm00033ab115490, Zm00033ab115500, Zm00033ab117040, Zm00033ab117060, Zm00033ab124110, Zm00033ab135190, Zm00033ab135480, Zm00033ab136690, Zm00033ab136710, Zm00033ab137710, Zm00033ab137740, Zm00033ab146370, Zm00033ab148080, Zm00033ab148090, Zm00033ab159800, Zm00033ab166750, Zm00033ab178360, Zm00033ab191080, Zm00033ab206880, Zm00033ab207400, Zm00033ab217210, Zm00033ab220160, Zm00033ab226750, Zm00033ab235310, Zm00033ab237170, Zm00033ab238110, Zm00033ab239310, Zm00033ab239320, Zm00033ab239340, Zm00033ab239350, Zm00033ab239370, Zm00033ab252910, Zm00033ab252930, Zm00033ab252950, Zm00033ab252960, Zm00033ab255030, Zm00033ab266180, Zm00033ab269150, Zm00033ab276290, Zm00033ab281150, Zm00033ab293460, Zm00033ab298180, Zm00033ab298560, Zm00033ab299500, Zm00033ab299520, Zm00033ab301510, Zm00033ab309400, Zm00033ab309410, Zm00033ab315990, Zm00033ab316000, Zm00033ab316010, Zm00033ab316030, Zm00033ab323180, Zm00033ab335110, Zm00033ab335230, Zm00033ab341500, Zm00033ab345670, Zm00033ab348610, Zm00033ab348660, Zm00033ab348670, Zm00033ab348680, Zm00033ab348700, Zm00033ab348720, Zm00033ab350420, Zm00033ab350430, Zm00033ab350440, Zm00033ab350490, Zm00033ab352170, Zm00033ab352990, Zm00033ab353350, Zm00033ab353410, Zm00033ab358280, Zm00033ab360480, Zm00033ab360500, Zm00033ab362340, Zm00033ab368240, Zm00033ab369720, Zm00033ab371340, Zm00033ab376020, Zm00033ab376040, Zm00033ab403460, Zm00033ab403470, Zm00033ab404850, Zm00033ab406030, Zm00033ab406050, Zm00033ab406060, Zm00033ab409130, Zm00033ab410040, Zm00033ab413150, Zm00033ab413170, Zm00033ab416130, Zm00033ab417640, Zm00033ab422190, Zm00033ab426240, Zm00033ab434290, Zm00033ab436030, Zm00033ab441760, Zm00033ab441770, Zm00033ab441780, Zm00033ab441790, Zm00033ab441810, Zm00033ab441830, Zm00033ab441840, Zm00033ab441860, Zm00033ab441870, Zm00033ab441880, Zm00033ab447480, Zm00033ab450970, Zm00033ab456500, Zm00033ab460120

Genes (144): Zm00033ab001810, Zm00033ab004750, Zm00033ab010700, Zm00033ab010710, Zm00033ab010720, Zm00033ab010910, Zm00033ab018900, Zm00033ab018920, Zm00033ab018930, Zm00033ab018950, Zm00033ab018960, Zm00033ab021670, Zm00033ab022880, Zm00033ab025140, Zm00033ab026650, Zm00033ab026820, Zm00033ab038730, Zm00033ab045520, Zm00033ab045540, Zm00033ab049760, Zm00033ab061220, Zm00033ab061270, Zm00033ab071110, Zm00033ab071540, Zm00033ab079650, Zm00033ab079660, Zm00033ab079690, Zm00033ab079700, Zm00033ab084500, Zm00033ab087320, Zm00033ab093630, Zm00033ab100720, Zm00033ab107990, Zm00033ab115480, Zm00033ab115490, Zm00033ab115500, Zm00033ab117040, Zm00033ab117060, Zm00033ab124110, Zm00033ab135190, Zm00033ab135480, Zm00033ab136690, Zm00033ab136710, Zm00033ab137710, Zm00033ab137740, Zm00033ab146370, Zm00033ab148080, Zm00033ab148090, Zm00033ab159800, Zm00033ab166750, Zm00033ab178360, Zm00033ab191080, Zm00033ab206880, Zm00033ab207400, Zm00033ab217210, Zm00033ab220160, Zm00033ab226750, Zm00033ab235310, Zm00033ab237170, Zm00033ab238110, Zm00033ab239310, Zm00033ab239320, Zm00033ab239340, Zm00033ab239350, Zm00033ab239370, Zm00033ab252910, Zm00033ab252930, Zm00033ab252950, Zm00033ab252960, Zm00033ab255030, Zm00033ab266180, Zm00033ab269150, Zm00033ab276290, Zm00033ab281150, Zm00033ab293460, Zm00033ab298180, Zm00033ab298560, Zm00033ab299500, Zm00033ab299520, Zm00033ab301510, Zm00033ab309400, Zm00033ab309410, Zm00033ab315990, Zm00033ab316000, Zm00033ab316010, Zm00033ab316030, Zm00033ab323180, Zm00033ab335110, Zm00033ab335230, Zm00033ab341500, Zm00033ab345670, Zm00033ab348610, Zm00033ab348660, Zm00033ab348670, Zm00033ab348680, Zm00033ab348700, Zm00033ab348720, Zm00033ab350420, Zm00033ab350430, Zm00033ab350440, Zm00033ab350490, Zm00033ab352170, Zm00033ab352990, Zm00033ab353350, Zm00033ab353410, Zm00033ab358280, Zm00033ab360480, Zm00033ab360500, Zm00033ab362340, Zm00033ab368240, Zm00033ab369720, Zm00033ab371340, Zm00033ab376020, Zm00033ab376040, Zm00033ab403460, Zm00033ab403470, Zm00033ab404850, Zm00033ab406030, Zm00033ab406050, Zm00033ab406060, Zm00033ab409130, Zm00033ab410040, Zm00033ab413150, Zm00033ab413170, Zm00033ab416130, Zm00033ab417640, Zm00033ab422190, Zm00033ab426240, Zm00033ab434290, Zm00033ab436030, Zm00033ab441760, Zm00033ab441770, Zm00033ab441780, Zm00033ab441790, Zm00033ab441810, Zm00033ab441830, Zm00033ab441840, Zm00033ab441860, Zm00033ab441870, Zm00033ab441880, Zm00033ab447480, Zm00033ab450970, Zm00033ab456500, Zm00033ab460120

This is the pathway baicalein degradation (hydrogen peroxide detoxification)

Identifier: PWY-7214
Pathway class: Phenylpropanoid Derivative Degradation; Reactive Oxygen Species Degradation
Linked pathways: baicalin -> baicalein metabolism
Expected taxonomic range: Viridiplantae
Expected taxonomic range: Viridiplantae
References: PMID 12232215, 2152793, 20870416, 8593473, 10858442, 9575222, 10473572, 2643477

Summary (from the reference record of this pathway):
The degradation of baicalein, a main flavone found in the genus Scutellaria, is part of a novel and rapid detoxification process of hydrogen peroxide generated in oxidative bursts. Oxidative bursts are caused by mechanical damage or pathogen attacks and constitute a first response in plant defense [PMID 12232215]. Reactive oxygen species (ROS) are known to inhibit spore germination of fungal pathogens and are generally recognized for lowering pathogen viability. However, if not maintained at a non-lethal level hydrogen peroxide may cause irreparable oxidative damage to its host. Except for the hypersensitive response, which causes the death of host cells and creates a barrier against pathogens [PMID 2152793], plants need to keep a low level of ROS through the enzymatic action of peroxidases and catalases [PMID 20870416]. The first step in the pathway is the deglucuronidation of baicalin to baicalein catalyzed by the baicalin β-D-glucuronidase (baicalinase) (see baicalein metabolism), [PMID 8593473], [PMID 10858442]. This reaction produces baicalein which is an potent antifungal and antiviral agent. In addition baicalein is, besides luteolin, also the only substrate for anionic cell-wall associated peroxidases which catalyze its oxidation to 6,7-dehydrobaicalein. Three baicalein specific peroxidases have been cloned and characterized to date [PMID 9575222] [PMID 10473572]. Peroxidase 1 is special in a sense that, upon stress, it not only acts as an enzyme but also as an structural protein that covalently cross-links with lignincellulose and in doing so reinforces the stability of the cell wall. In the presence of hydrogen peroxide peroxidase 1 becomes insoluble, hence, acts like defense-related structural proteins (extensins and proline-rich proteins) [PMID 2643477]. This reaction is catalyzed by peroxidase itself and efficiently consummates hydrogen peroxide. The other two baicalein specific peroxidases (peroxidase 2 and 3) remain soluble upon stress, hence act not as structural proteins but also efficiently detoxify hydrogen peroxide. The pathway is activated in a short time after exposure to stress. It was proposed that the constitutive presence of the peroxidases and the substrates, i.e. baicalein allow for such a rapid response as the peroxidases are not up-regulated under stress [PMID 10473572].
